Organism: Mycolicibacterium hippocampi. Proteins placed by automatic annotation (unreviewed entries).

Member: molybdopterin molybdotransferase (EC 2.10.1.1). Genes: MHIP_16400 (A0A7I9ZKA8), MHIP_54230 (A0A7I9ZV55), HLY00_5068 (A0A850PS08), HLY00_851 (A0A850PUQ5)
  adenylyl-molybdopterin + molybdate = Mo-molybdopterin + AMP + H(+) [RHEA:35047]
Member: GTP 3',8-cyclase (EC 4.1.99.22). Genes: moaA (MHIP_56190, A0A7I9ZWK9), moaA (HLY00_1415, A0A850PRC4)
  GTP + AH2 + S-adenosyl-L-methionine = (8S)-3',8-cyclo-7,8-dihydroguanosine 5'-triphosphate + 5'-deoxyadenosine + L-methionine + A + H(+) [RHEA:49576]
Member: cyclic pyranopterin monophosphate synthase (EC 4.6.1.17). Genes: moaC (MHIP_56240, A0A7I9ZVT4), moaC (HLY00_4099, A0A850PXK9)
  (8S)-3',8-cyclo-7,8-dihydroguanosine 5'-triphosphate = cyclic pyranopterin phosphate + diphosphate [RHEA:49580]

Pathway: molybdopterin biosynthesis (cofactor biosynthesis) in Mycolicibacterium hippocampi.
